# RNA biosynthesis > RNA polymerase II-dependent transcription > transcription co-activation > MEDIATOR complex > middle module > component MED10

Organism: Oryza sativa ssp. indica
Source: MapMan bin assignment (PLAZA 5.0)

Genes assigned to this bin (1):
- OsR498G0917836200.01

Identifier: 15.3.4.4.2.4
Parent bin: RNA biosynthesis > RNA polymerase II-dependent transcription > transcription co-activation > MEDIATOR complex > middle module
